A KEGG organism pathway
Organism: Serratia marcescens WW4 (Prokaryotes > Bacteria > Enterobacteria > Serratia)
The steps and any description are KEGG's general ones. This genome's genes are matched to them by orthology.

[Reaction sequence 1 (genes listed for only part of it)]
Step 1: Sulfur-carrier protein => Adenylyl-[sulfur-carrier protein]. Sulfur-carrier protein + ATP <=> Adenylyl-[sulfur-carrier protein] + Diphosphate (R07459, EC 2.7.7.73). Catalysed by sulfur carrier protein ThiS adenylyltransferase: thiF (SMWW4_v1c02880).
Step 2: Adenylyl-[sulfur-carrier protein] => Thiocarboxy-[sulfur-carrier protein]. [Enzyme]-S-sulfanylcysteine + Adenylyl-[sulfur-carrier protein] + Reduced acceptor <=> AMP + Thiocarboxy-[sulfur-carrier protein] + [Enzyme]-cysteine + Acceptor (R07461, EC 2.8.1.4). Catalysed by tRNA uracil 4-sulfurtransferase: thiI (SMWW4_v1c10240).
Step 3: New starting compound: L-Tyrosine => Iminoglycine. L-Tyrosine + S-Adenosyl-L-methionine + Reduced acceptor <=> Iminoglycine + 4-Cresol + 5'-Deoxyadenosine + L-Methionine + Acceptor (R10246, EC 4.1.99.19). Catalysed by 2-iminoacetate synthase: thiH (SMWW4_v1c02850).
Step 4: 1-Deoxy-D-xylulose 5-phosphate + Iminoglycine + Thiocarboxy-[sulfur-carrier protein] => 2-[(2R,5Z)-2-Carboxy-4-methylthiazol-5(2H)-ylidene]ethyl phosphate. 1-Deoxy-D-xylulose 5-phosphate + Iminoglycine + Thiocarboxy-[sulfur-carrier protein] <=> 2-[(2R,5Z)-2-Carboxy-4-methylthiazol-5(2H)-ylidene]ethyl phosphate + Sulfur-carrier protein + 2 H2O (R10247, EC 2.8.1.10). Catalysed by thiazole synthase: thiG (SMWW4_v1c02860).
Step 5: 2-[(2R,5Z)-2-Carboxy-4-methylthiazol-5(2H)-ylidene]ethyl phosphate => 2-(2-Carboxy-4-methylthiazol-5-yl)ethyl phosphate. Reaction R09977. No gene is listed for this step.
Step 6: New starting compound: Aminoimidazole ribotide => 4-Amino-2-methyl-5-(phosphooxymethyl)pyrimidine. Aminoimidazole ribotide + S-Adenosyl-L-methionine <=> 4-Amino-2-methyl-5-(phosphooxymethyl)pyrimidine + 5'-Deoxyadenosine + L-Methionine + Formate + CO (R03472, EC 4.1.99.17). Catalysed by phosphomethylpyrimidine synthase: thiC (SMWW4_v1c02900).
Step 7: 4-Amino-2-methyl-5-(phosphooxymethyl)pyrimidine => 4-Amino-5-hydroxymethyl-2-methylpyrimidine diphosphate. ATP + 4-Amino-2-methyl-5-(phosphooxymethyl)pyrimidine <=> ADP + 4-Amino-5-hydroxymethyl-2-methylpyrimidine diphosphate (R04509, EC 2.7.4.7). Catalysed by hydroxymethylpyrimidine/phosphomethylpyrimidine kinase: thiD (SMWW4_v1c36890).
Step 8: 4-Amino-5-hydroxymethyl-2-methylpyrimidine diphosphate + 2-(2-Carboxy-4-methylthiazol-5-yl)ethyl phosphate => Thiamin monophosphate. 4-Amino-5-hydroxymethyl-2-methylpyrimidine diphosphate + 2-(2-Carboxy-4-methylthiazol-5-yl)ethyl phosphate <=> Thiamin monophosphate + Diphosphate + CO2 (R10712, EC 2.5.1.3). Catalysed by thiamine-phosphate pyrophosphorylase: thiE (SMWW4_v1c02890).
Step 9: Thiamin monophosphate => Thiamin diphosphate. ATP + Thiamin monophosphate <=> ADP + Thiamin diphosphate (R00617, EC 2.7.4.16). Catalysed by thiamine-monophosphate kinase: thiL (SMWW4_v1c10180).

[Reaction sequence 2]
Step 1: 5-(2-Hydroxyethyl)-4-methylthiazole => 4-Methyl-5-(2-phosphooxyethyl)thiazole. ATP + 5-(2-Hydroxyethyl)-4-methylthiazole <=> ADP + 4-Methyl-5-(2-phosphooxyethyl)thiazole (R04448, EC 2.7.1.50). Catalysed by hydroxyethylthiazole kinase: thiM (SMWW4_v1c36900).
Step 2: New starting compound: 4-Amino-5-hydroxymethyl-2-methylpyrimidine => 4-Amino-2-methyl-5-(phosphooxymethyl)pyrimidine. ATP + 4-Amino-5-hydroxymethyl-2-methylpyrimidine <=> ADP + 4-Amino-2-methyl-5-(phosphooxymethyl)pyrimidine (R03471, EC 2.7.1.49). Catalysed by hydroxymethylpyrimidine/phosphomethylpyrimidine kinase: thiD.
Step 3: 4-Amino-2-methyl-5-(phosphooxymethyl)pyrimidine => 4-Amino-5-hydroxymethyl-2-methylpyrimidine diphosphate. Reaction R04509 (thiD), as in step 7 of reaction sequence 1.
Step 4: 4-Amino-5-hydroxymethyl-2-methylpyrimidine diphosphate + 4-Methyl-5-(2-phosphooxyethyl)thiazole => Thiamin monophosphate. 4-Amino-5-hydroxymethyl-2-methylpyrimidine diphosphate + 4-Methyl-5-(2-phosphooxyethyl)thiazole <=> Diphosphate + Thiamin monophosphate (R03223, EC 2.5.1.3). Catalysed by thiamine-phosphate pyrophosphorylase: thiE.

[Further reactions]
- Thiamin monophosphate => Thiamine. Thiamin monophosphate + H2O <=> Thiamine + Orthophosphate (R02135, EC 3.1.3.1, 3.1.3.100). Catalysed by alkaline phosphatase: phoA (SMWW4_v1c15070), SMWW4_v1c42100; ribosome biogenesis GTPase / thiamine phosphate phosphatase: rsgA (SMWW4_v1c03650).
- Thiamin diphosphate => Thiamin monophosphate. Thiamin diphosphate + H2O <=> Thiamin monophosphate + Orthophosphate (R00615, EC 3.6.1.-). Catalysed by ribosome biogenesis GTPase / thiamine phosphate phosphatase: rsgA.
- Thiamin diphosphate => Thiamin triphosphate. Thiamin diphosphate + ADP <=> Thiamin triphosphate + AMP (R11319, EC 2.7.4.3). Catalysed by adenylate kinase: adk (SMWW4_v1c10780).
- Thiamine => 4-Amino-5-hydroxymethyl-2-methylpyrimidine + 5-(2-Hydroxyethyl)-4-methylthiazole. Thiamine + H2O <=> 4-Amino-5-hydroxymethyl-2-methylpyrimidine + 5-(2-Hydroxyethyl)-4-methylthiazole + H+ (R02133, EC 3.5.99.2). Catalysed by thiaminase (transcriptional activator TenA): SMWW4_v1c31720.
- Thiamine => Thiamin monophosphate. ATP + Thiamine <=> ADP + Thiamin monophosphate (R02134, EC 2.7.1.89). Catalysed by thiamine kinase: SMWW4_v1c18830.
- 4-Amino-5-aminomethyl-2-methylpyrimidine => 4-Amino-5-hydroxymethyl-2-methylpyrimidine. 4-Amino-5-aminomethyl-2-methylpyrimidine + H2O <=> 4-Amino-5-hydroxymethyl-2-methylpyrimidine + Ammonia (R09993, EC 3.5.99.2). Catalysed by thiaminase (transcriptional activator TenA): SMWW4_v1c31720.
- D-Glyceraldehyde 3-phosphate + Pyruvate => 1-Deoxy-D-xylulose 5-phosphate. Pyruvate + D-Glyceraldehyde 3-phosphate <=> 1-Deoxy-D-xylulose 5-phosphate + CO2 (R05636, EC 2.2.1.7). Catalysed by 1-deoxy-D-xylulose-5-phosphate synthase: dxs (SMWW4_v1c10210).
- [Enzyme]-cysteine + L-Cysteine => [Enzyme]-S-sulfanylcysteine. [Enzyme]-cysteine + L-Cysteine <=> [Enzyme]-S-sulfanylcysteine + L-Alanine (R07460, EC 2.8.1.7). Catalysed by cysteine desulfurase: iscS (SMWW4_v1c37310).

The pathway described above: Thiamine metabolism - Serratia marcescens WW4
KEGG pathway smw00730
Class: Metabolism > Metabolism of cofactors and vitamins

[Modules complete in this genome]
- Thiamine biosynthesis, prokaryotes, AIR (+ DXP/tyrosine) => TMP/TPP (M00127)
- Thiamine salvage pathway, HMP/HET => TMP (M00899)
